One subsystem of ecModel_batch_improved (Yeast-Species-GEMs, ec_Lachancea_thermotolerans_GEM), a genome-scale metabolic model of Lachancea thermotolerans: 64 reactions and 21 genes.

1. mitochondrial alcohol dehydrogenase, EC 1.1.1.1
   acetaldehyde + H+ + NADH → ethanol + NAD  (mitochondrion)
   Genes: C5DB81_LACTC or C5DNB7_LACTC or C5DB81_LACTC or Lachancea_thermotolerans@Seq_256 or C5DGI5_LACTC or Lachancea_thermotolerans@Seq_418 or C5DNB7_LACTC

2. aldehyde dehydrogenase (2-methylbutanol, NAD), EC 1.1.1.1
   2-methylbutanal + H+ + NADH → 2-methylbutanol + NAD  (mitochondrion)
   Genes: C5DB81_LACTC or C5DNB7_LACTC or C5DB81_LACTC or Lachancea_thermotolerans@Seq_256 or C5DGI5_LACTC or Lachancea_thermotolerans@Seq_418 or C5DNB7_LACTC

3. aldehyde dehydrogenase (2-phenylethanol, NAD), EC 1.1.1.1
   H+ + NADH + phenylacetaldehyde → 2-phenylethanol + NAD  (mitochondrion)
   Genes: C5DB81_LACTC or C5DNB7_LACTC or C5DB81_LACTC or Lachancea_thermotolerans@Seq_256 or C5DGI5_LACTC or Lachancea_thermotolerans@Seq_418 or C5DNB7_LACTC

4. aldehyde dehydrogenase (3-aminopropanal, NAD), EC 1.2.1.3
   3-aminopropanal + H2O + NAD → beta-alanine + 2 H+ + NADH  (cytoplasm)
   Genes: C5DL38_LACTC or C5DGE1_LACTC or C5DL36_LACTC

5. aldehyde dehydrogenase (isoamyl alcohol, NAD), EC 1.1.1.1
   3-methylbutanal + H+ + NADH → isoamylol + NAD  (mitochondrion)
   Genes: C5DB81_LACTC or C5DNB7_LACTC or C5DB81_LACTC or Lachancea_thermotolerans@Seq_256 or C5DGI5_LACTC or Lachancea_thermotolerans@Seq_418 or C5DNB7_LACTC

6. aldehyde dehydrogenase (isobutyl alcohol, NAD), EC 1.1.1.1
   H+ + isobutyraldehyde + NADH → isobutanol + NAD  (mitochondrion)
   Genes: C5DB81_LACTC or C5DNB7_LACTC or C5DB81_LACTC or Lachancea_thermotolerans@Seq_256 or C5DGI5_LACTC or Lachancea_thermotolerans@Seq_418 or C5DNB7_LACTC

7. aldehyde dehydrogenase (phenylacetaldehyde, NAD), EC 1.2.1.3
   H2O + NAD + phenylacetaldehyde → 2 H+ + NADH + phenylacetic acid  (cytoplasm)
   Genes: C5DL38_LACTC or C5DL36_LACTC

8. aldehyde dehydrogenase (tryptophol, NAD), EC 1.1.1.1
   H+ + indol-3-ylacetaldehyde + NADH → NAD + tryptophol  (mitochondrion)
   Genes: C5DB81_LACTC or C5DNB7_LACTC or C5DB81_LACTC or Lachancea_thermotolerans@Seq_256 or C5DGI5_LACTC or Lachancea_thermotolerans@Seq_418 or C5DNB7_LACTC

9. succinate-semialdehyde dehydrogenase (NADP), EC 1.2.1.16
   H2O + NADP(+) + succinic semialdehyde → 2 H+ + NADPH + succinate  (cytoplasm)
   Genes: C5DND8_LACTC or C5E2W1_LACTC

10. aldehyde dehydrogenase (2-methylbutanol, NAD) (arm)
   2-methylbutanal + H+ + NADH → pmet_r_0166  (cytoplasm)
   Genes: C5DB81_LACTC or C5DNB7_LACTC or C5DB81_LACTC or C5DGI5_LACTC or C5DNB7_LACTC or C5E209_LACTC

11. aldehyde dehydrogenase (2-methylbutanol, NAD) (No1)
   pmet_r_0166 + 8.0515e-06 prot_C5DB81 → 2-methylbutanol + NAD  (cytoplasm)
   Genes: C5DB81_LACTC

12. aldehyde dehydrogenase (2-methylbutanol, NAD) (No2)
   pmet_r_0166 + 8.0515e-06 prot_C5DNB7 → 2-methylbutanol + NAD  (cytoplasm)
   Genes: C5DNB7_LACTC

13. aldehyde dehydrogenase (2-methylbutanol, NAD) (No3)
   pmet_r_0166 + 8.0515e-06 prot_C5DGI5 → 2-methylbutanol + NAD  (cytoplasm)
   Genes: C5DB81_LACTC

14. aldehyde dehydrogenase (2-methylbutanol, NAD) (No4)
   pmet_r_0166 + 8.0515e-06 prot_C5E209 → 2-methylbutanol + NAD  (cytoplasm)
   Genes: C5DGI5_LACTC

15. aldehyde dehydrogenase (2-phenylethanol, NAD) (arm)
   H+ + NADH + phenylacetaldehyde → pmet_r_0169  (cytoplasm)
   Genes: C5DB81_LACTC or C5DNB7_LACTC or C5DB81_LACTC or C5DGI5_LACTC or C5DNB7_LACTC or C5E209_LACTC

16. aldehyde dehydrogenase (2-phenylethanol, NAD) (No1)
   8.0515e-06 prot_C5DB81 + pmet_r_0169 → 2-phenylethanol + NAD  (cytoplasm)
   Genes: C5DB81_LACTC

17. aldehyde dehydrogenase (2-phenylethanol, NAD) (No2)
   8.0515e-06 prot_C5DNB7 + pmet_r_0169 → 2-phenylethanol + NAD  (cytoplasm)
   Genes: C5DNB7_LACTC

18. aldehyde dehydrogenase (2-phenylethanol, NAD) (No3)
   8.0515e-06 prot_C5DGI5 + pmet_r_0169 → 2-phenylethanol + NAD  (cytoplasm)
   Genes: C5DB81_LACTC

19. aldehyde dehydrogenase (2-phenylethanol, NAD) (No4)
   8.0515e-06 prot_C5E209 + pmet_r_0169 → 2-phenylethanol + NAD  (cytoplasm)
   Genes: C5DGI5_LACTC

20. aldehyde dehydrogenase (isoamyl alcohol, NAD) (arm)
   3-methylbutanal + H+ + NADH → pmet_r_0179  (cytoplasm)
   Genes: C5DB81_LACTC or C5DNB7_LACTC or C5DB81_LACTC or C5DGI5_LACTC or C5DNB7_LACTC or C5E209_LACTC

21. aldehyde dehydrogenase (isoamyl alcohol, NAD) (No1)
   8.0515e-06 prot_C5DB81 + pmet_r_0179 → isoamylol + NAD  (cytoplasm)
   Genes: C5DB81_LACTC

22. aldehyde dehydrogenase (isoamyl alcohol, NAD) (No2)
   8.0515e-06 prot_C5DNB7 + pmet_r_0179 → isoamylol + NAD  (cytoplasm)
   Genes: C5DNB7_LACTC

23. aldehyde dehydrogenase (isoamyl alcohol, NAD) (No3)
   8.0515e-06 prot_C5DGI5 + pmet_r_0179 → isoamylol + NAD  (cytoplasm)
   Genes: C5DB81_LACTC

24. aldehyde dehydrogenase (isoamyl alcohol, NAD) (No4)
   8.0515e-06 prot_C5E209 + pmet_r_0179 → isoamylol + NAD  (cytoplasm)
   Genes: C5DGI5_LACTC

25. aldehyde dehydrogenase (isobutyl alcohol, NAD) (arm)
   H+ + isobutyraldehyde + NADH → pmet_r_0182  (cytoplasm)
   Genes: C5DB81_LACTC or C5DNB7_LACTC or C5DB81_LACTC or C5DGI5_LACTC or C5DNB7_LACTC or C5E209_LACTC

26. aldehyde dehydrogenase (isobutyl alcohol, NAD) (No1)
   8.0515e-06 prot_C5DB81 + pmet_r_0182 → isobutanol + NAD  (cytoplasm)
   Genes: C5DB81_LACTC

27. aldehyde dehydrogenase (isobutyl alcohol, NAD) (No2)
   8.0515e-06 prot_C5DNB7 + pmet_r_0182 → isobutanol + NAD  (cytoplasm)
   Genes: C5DNB7_LACTC

28. aldehyde dehydrogenase (isobutyl alcohol, NAD) (No3)
   8.0515e-06 prot_C5DGI5 + pmet_r_0182 → isobutanol + NAD  (cytoplasm)
   Genes: C5DB81_LACTC

29. aldehyde dehydrogenase (isobutyl alcohol, NAD) (No4)
   8.0515e-06 prot_C5E209 + pmet_r_0182 → isobutanol + NAD  (cytoplasm)
   Genes: C5DGI5_LACTC

30. aldehyde dehydrogenase (tryptophol, NAD) (arm)
   H+ + indol-3-ylacetaldehyde + NADH → pmet_r_0186  (cytoplasm)
   Genes: C5DB81_LACTC or C5DNB7_LACTC or C5DB81_LACTC or C5DGI5_LACTC or C5DNB7_LACTC or C5E209_LACTC

31. aldehyde dehydrogenase (tryptophol, NAD) (No1)
   8.0515e-06 prot_C5DB81 + pmet_r_0186 → NAD + tryptophol  (cytoplasm)
   Genes: C5DB81_LACTC

32. aldehyde dehydrogenase (tryptophol, NAD) (No2)
   8.0515e-06 prot_C5DNB7 + pmet_r_0186 → NAD + tryptophol  (cytoplasm)
   Genes: C5DNB7_LACTC

33. aldehyde dehydrogenase (tryptophol, NAD) (No3)
   8.0515e-06 prot_C5DGI5 + pmet_r_0186 → NAD + tryptophol  (cytoplasm)
   Genes: C5DB81_LACTC

34. aldehyde dehydrogenase (tryptophol, NAD) (No4)
   8.0515e-06 prot_C5E209 + pmet_r_0186 → NAD + tryptophol  (cytoplasm)
   Genes: C5DGI5_LACTC

35. formaldehyde dehydrogenase (No1)
   formaldehyde + glutathione + NAD + 3.1458e-06 prot_C5E209 → H+ + NADH + S-formylglutathione  (cytoplasm)
   Genes: C5E209_LACTC

36. 2-aminoadipate transaminase, EC 2.6.1.39, 2.6.1.57, 2.6.1.7
   2-oxoadipic acid + L-glutamate → 2-oxoglutarate + L-2-aminoadipate  (cytoplasm)
   Genes: C5DNT2_LACTC or C5DNT2_LACTC or C5DLN0_LACTC or C5E361_LACTC

37. phenylalanine transaminase, EC 2.6.1.39, 2.6.1.57
   2-oxoglutarate + L-phenylalanine → keto-phenylpyruvate + L-glutamate  (cytoplasm)
   Genes: C5DLN0_LACTC

38. tryptophan transaminase, EC 2.6.1.57, 2.6.1.7
   keto-phenylpyruvate + L-tryptophan → indole-3-pyruvate + L-phenylalanine  (cytoplasm)
   Genes: C5DCW2_LACTC

39. phenylalanine transaminase, EC 2.6.1.57, 2.6.1.7
   L-phenylalanine + pyruvate → keto-phenylpyruvate + L-alanine  (cytoplasm)
   Genes: C5DCW2_LACTC

40. phenylalanine transaminase (reversible), EC 2.6.1.39, 2.6.1.57
   keto-phenylpyruvate + L-glutamate → 2-oxoglutarate + L-phenylalanine  (cytoplasm)
   Genes: C5DLN0_LACTC

41. tryptophan transaminase, EC 2.6.1.39, 2.6.1.57
   2-oxoglutarate + L-tryptophan → indole-3-pyruvate + L-glutamate  (cytoplasm)
   Genes: C5DLN0_LACTC

42. histidinol-phosphate transaminase, EC 2.6.1.9
   3-(imidazol-4-yl)-2-oxopropyl dihydrogen phosphate + L-glutamate → 2-oxoglutarate + L-histidinol phosphate  (cytoplasm)
   Genes: C5DMK2_LACTC

43. 2-aminoadipate transaminase (reversible), EC 2.6.1.39, 2.6.1.57, 2.6.1.7
   2-oxoglutarate + L-2-aminoadipate → 2-oxoadipic acid + L-glutamate  (cytoplasm)
   Genes: C5DNT2_LACTC or C5DNT2_LACTC or C5DLN0_LACTC or C5E361_LACTC

44. tyrosine transaminase, EC 2.6.1.39, 2.6.1.57
   3-(4-hydroxyphenyl)pyruvate + L-glutamate → 2-oxoglutarate + L-tyrosine  (cytoplasm)
   Genes: C5DLN0_LACTC

45. tyrosine transaminase (reversible), EC 2.6.1.39, 2.6.1.57
   2-oxoglutarate + L-tyrosine → 3-(4-hydroxyphenyl)pyruvate + L-glutamate  (cytoplasm)
   Genes: C5DLN0_LACTC

46. tyrosine transaminase, EC 2.6.1.57, 2.6.1.7
   3-(4-hydroxyphenyl)pyruvate + L-alanine → L-tyrosine + pyruvate  (cytoplasm)
   Genes: C5DCW2_LACTC

47. tyrosine transaminase (reversible), EC 2.6.1.57, 2.6.1.7
   L-tyrosine + pyruvate → 3-(4-hydroxyphenyl)pyruvate + L-alanine  (cytoplasm)
   Genes: C5DCW2_LACTC

48. phenylalanine transaminase (reversible), EC 2.6.1.57, 2.6.1.7
   keto-phenylpyruvate + L-alanine → L-phenylalanine + pyruvate  (cytoplasm)
   Genes: C5DCW2_LACTC

49. aspartate transaminase (reversible) (arm)
   L-glutamate + oxaloacetate → pmet_r_0216_REV  (cytoplasm)
   Genes: C5DGC6_LACTC or C5DGI0_LACTC

50. aspartate transaminase (reversible) (No1)
   4.8393e-07 prot_C5DGC6 + pmet_r_0216_REV → 2-oxoglutarate + L-aspartate  (cytoplasm)
   Genes: C5DGC6_LACTC

51. aspartate transaminase (arm)
   2-oxoglutarate + L-aspartate → pmet_r_0216  (cytoplasm)
   Genes: C5DGC6_LACTC or C5DGI0_LACTC

52. aspartate transaminase (No1)
   pmet_r_0216 + 8.6266e-07 prot_C5DGC6 → L-glutamate + oxaloacetate  (cytoplasm)
   Genes: C5DGC6_LACTC

53. aspartate transaminase (No2)
   pmet_r_0216 + 8.6266e-07 prot_C5DGI0 → L-glutamate + oxaloacetate  (cytoplasm)
   Genes: C5DGI0_LACTC

54. L-erythro-4-hydroxyglutamate:2-oxoglutarate aminotransferase (No1)
   2-oxoglutarate + erythro-4-hydroxy-L-glutamic acid + 8.6266e-07 prot_C5DGC6 → 4-hydroxy-2-oxoglutarate + L-glutamate  (cytoplasm)
   Genes: C5DGC6_LACTC

55. aspartate transaminase (reversible) (No2)
   4.8393e-07 prot_C5DGI0 + pmet_r_0216_REV → 2-oxoglutarate + L-aspartate  (cytoplasm)
   Genes: C5DGI0_LACTC

56. alcohol dehydrogenase (ethanol to acetaldehyde), EC 1.1.1.1
   ethanol + NAD → acetaldehyde + H+ + NADH  (cytoplasm)
   Genes: C5DB81_LACTC or C5DNB7_LACTC or C5DB81_LACTC or C5DGI5_LACTC or C5DNB7_LACTC

57. alcohol dehydrogenase, (acetaldehyde to ethanol), EC 1.1.1.1
   acetaldehyde + H+ + NADH → ethanol + NAD  (cytoplasm)
   Genes: C5DB81_LACTC or C5DNB7_LACTC or C5DB81_LACTC or C5DGI5_LACTC or C5DNB7_LACTC

58. acetaldehyde dehydrogenase, EC 1.2.1.3
   acetaldehyde + H2O + NAD → acetate + H+ + NADH  (cytoplasm)
   Genes: C5DL38_LACTC or C5DGE1_LACTC or C5DFX3_LACTC or C5DIF9_LACTC or C5DBR6_LACTC or C5DL36_LACTC

59. aspartate transaminase (No1)
   L-glutamate [mitochondrion] + oxaloacetate [mitochondrion] + 4.8393e-07 prot_C5DGI0 [cytoplasm] → 2-oxoglutarate [mitochondrion] + L-aspartate [mitochondrion]
   Genes: C5DGI0_LACTC

60. L-erythro-4-hydroxyglutamate:2-oxoglutarate aminotransferase (No1)
   2-oxoglutarate [mitochondrion] + erythro-4-hydroxy-L-glutamic acid [mitochondrion] + 8.6266e-07 prot_C5DGI0 [cytoplasm] → 4-hydroxy-2-oxoglutarate [mitochondrion] + L-glutamate [mitochondrion]
   Genes: C5DGI0_LACTC

61. aspartate transaminase (No1)
   2-oxoglutarate [peroxisome] + L-aspartate [peroxisome] + 8.6266e-07 prot_C5DGC6 [cytoplasm] → L-glutamate [peroxisome] + oxaloacetate [peroxisome]
   Genes: C5DGC6_LACTC

62. tyrosine transaminase (No1)
   3-(4-hydroxyphenyl)pyruvate [peroxisome] + L-glutamate [peroxisome] + 1.9841e-05 prot_C5DGC6 [cytoplasm] → 2-oxoglutarate [peroxisome] + L-tyrosine [peroxisome]
   Genes: C5DGC6_LACTC

63. L-erythro-4-hydroxyglutamate:2-oxoglutarate aminotransferase (No1)
   2-oxoglutarate [peroxisome] + erythro-4-hydroxy-L-glutamic acid [peroxisome] + 8.6266e-07 prot_C5DGC6 [cytoplasm] → 4-hydroxy-2-oxoglutarate [peroxisome] + L-glutamate [peroxisome]
   Genes: C5DGC6_LACTC

64. aspartate transaminase (reversible) (No1)
   L-glutamate [peroxisome] + oxaloacetate [peroxisome] + 4.8393e-07 prot_C5DGC6 [cytoplasm] → 2-oxoglutarate [peroxisome] + L-aspartate [peroxisome]
   Genes: C5DGC6_LACTC

Subsystem: Tyrosine metabolism